Organism: Rhynchophorus ferrugineus. Proteins placed by automatic annotation (unreviewed entries).

Sub-pathway: L-methionine from S-methyl-5-thio-alpha-D-ribose 1-phosphate
Step 1 of 6: S-methyl-5-thioribose-1-phosphate isomerase (EC 5.3.1.23). Genes: GWI33_010647 (A0A834IRX6)
  5-(methylsulfanyl)-alpha-D-ribose 1-phosphate = 5-(methylsulfanyl)-D-ribulose 1-phosphate [RHEA:19989]
Step 2 of 6: methylthioribulose 1-phosphate dehydratase (EC 4.2.1.109). Genes: GWI33_016358 (A0A834M8R9)
  5-(methylsulfanyl)-D-ribulose 1-phosphate = 5-methylsulfanyl-2,3-dioxopentyl phosphate + H2O [RHEA:15549]
Step 5 of 6: acireductone dioxygenase (Fe(2+)-requiring) (EC 1.13.11.54); acireductone dioxygenase (Ni(2+)-requiring) (EC 1.13.11.53). Genes: GWI33_014380 (A0A834I1J5)
  1,2-dihydroxy-5-(methylsulfanyl)pent-1-en-3-one + O2 = 4-methylsulfanyl-2-oxobutanoate + formate + 2 H(+) [RHEA:24504]
  1,2-dihydroxy-5-(methylsulfanyl)pent-1-en-3-one + O2 = 3-(methylsulfanyl)propanoate + CO + formate + 2 H(+) [RHEA:14161]

Pathway: L-methionine biosynthesis via salvage pathway (amino-acid biosynthesis) in Rhynchophorus ferrugineus.
